L-tryptophan biosynthesis in Cutaneotrichosporon oleaginosum

Class: Amino-acid biosynthesis. Proteins placed by automatic annotation (unreviewed entries).

Sub-pathway: L-tryptophan from chorismate
Step 4 of 5: indole-3-glycerol-phosphate synthase (EC 4.1.1.48); phosphoribosylanthranilate isomerase (EC 5.3.1.24); anthranilate synthase (EC 4.1.3.27). Genes: CC85DRAFT_312171 (A0A0J0XNL2)
  1-(2-carboxyphenylamino)-1-deoxy-D-ribulose 5-phosphate + H(+) = (1S,2R)-1-C-(indol-3-yl)glycerol 3-phosphate + CO2 + H2O [RHEA:23476]
  N-(5-phospho-beta-D-ribosyl)anthranilate = 1-(2-carboxyphenylamino)-1-deoxy-D-ribulose 5-phosphate [RHEA:21540]
  chorismate + L-glutamine = anthranilate + pyruvate + L-glutamate + H(+) [RHEA:21732]
Step 5 of 5: tryptophan synthase (EC 4.2.1.20). Genes: CC85DRAFT_289567 (A0A0J0XBE6), CC85DRAFT_283161 (A0A0J1BAB0)
  (1S,2R)-1-C-(indol-3-yl)glycerol 3-phosphate + L-serine = D-glyceraldehyde 3-phosphate + L-tryptophan + H2O [RHEA:10532]

Not placed at a step:
Other members. Genes: CC85DRAFT_286471 (A0A0J0XK39)
